L-arginine degradation via AST pathway in Corallococcus sicarius

Class: Amino-acid degradation. Proteins placed by automatic annotation (unreviewed entries).

Other members. Genes: astB (D7X12_12600, A0A3A8NIE6)
